EMBL GEMs Arenimonas donghaensis DSM 18148 HO3 R19: Murein Biosynthesis
Organism: Arenimonas donghaensis DSM 18148 HO3 R19
11 reactions and 9 genes.
The model file names no subsystems; reactions are grouped by the subsystem or pathway that their identifiers have in BiGG, VMH, KEGG or MetaCyc, so a group may be only a fragment of its pathway.

1. Murein D,D-carboxypeptidase (murein5p3p) (periplasm) (MDDCP5pp), EC 3.4.16.4
   H2O + Two linked disacharide pentapeptide and tripeptide murein units (uncrosslinked, middle of chain) → D-Alanine + Two linked disacharide tetrapeptide and tripeptide murein units (uncrosslinked, middle of chain)  (periplasm)
   Genes: WP_034221291.1 or WP_051924504.1

2. Murein polymerizing transglycosylase (MPTG)
   2 Undecaprenyl-diphospho-N-acetylmuramoyl-(N-acetylglucosamine)-L-ala-D-glu-meso-2,6-diaminopimeloyl-D-ala-D-ala [cytosol] → 2 H+ [cytosol] + 2 Undecaprenyl diphosphate [cytosol] + Two linked disacharide pentapeptide murein units (uncrosslinked, middle of chain) [periplasm]
   Genes: WP_034225381.1 or WP_051924267.1 or WP_051924521.1 or (WP_034225381.1 and WP_051924669.1) or (WP_051924267.1 and WP_051924669.1) or (WP_051924521.1 and WP_051924669.1)

3. Murein crosslinking transpeptidase 1A:(A2pm->D-ala) (periplasm) (MCTP1App)
   Two linked disacharide pentapeptide murein units (uncrosslinked, middle of chain) → D-Alanine + Two disacharide linked murein units, pentapeptide crosslinked tetrapeptide (A2pm->D-ala) (middle of chain)  (periplasm)
   Genes: WP_034225124.1 or WP_034225381.1 or WP_051924505.1 or WP_051924521.1

4. Murein D,D-carboxypeptidase (murein5px4p) (periplasm) (MDDCP1pp), EC 3.4.16.4
   H2O + Two disacharide linked murein units, pentapeptide crosslinked tetrapeptide (A2pm->D-ala) (middle of chain) → D-Alanine + Two disacharide linked murein units, tetrapeptide corsslinked tetrapeptide (A2pm->D-ala) (middle of chain)  (periplasm)
   Genes: WP_034221291.1 or WP_051924504.1

5. Murein crosslinking transpeptidase 1B:(A2pm->A2pm) (periplasm) (MCTP1Bpp)
   Two linked disacharide pentapeptide murein units (uncrosslinked, middle of chain) → D-Alanyl-D-alanine + Two disacharide linked murein units, pentapeptide corsslinked tripeptide (A2pm->A2pm) (middle of chain)  (periplasm)
   Genes: WP_034225381.1 or WP_051924521.1

6. Murein L,D-carboxypeptidase (murein5px3p) (periplasm) (MLDCP3App), EC 3.4.17.13
   H2O + Two disacharide linked murein units, pentapeptide corsslinked tripeptide (A2pm->A2pm) (middle of chain) → D-Alanyl-D-alanine + Two disacharide linked murein units, tripeptide crosslinked tripeptide (A2pm->A2pm) (middle of chain)  (periplasm)

7. Murein D,D-carboxypeptidase (murein5p5p) (periplasm) (MDDCP3pp), EC 3.4.16.4
   H2O + Two linked disacharide pentapeptide murein units (uncrosslinked, middle of chain) → D-Alanine + Two linked disacharide pentapeptide and tetrapeptide murein units (uncrosslinked, middle of chain)  (periplasm)
   Genes: WP_034221291.1 or WP_051924504.1

8. Murein D,D-carboxypeptidase (murein5p4p) (periplasm) (MDDCP4pp), EC 3.4.16.4
   H2O + Two linked disacharide pentapeptide and tetrapeptide murein units (uncrosslinked, middle of chain) → D-Alanine + Two linked disacharide tetrapeptide murein units (uncrosslinked, middle of chain)  (periplasm)
   Genes: WP_034221291.1 or WP_051924504.1

9. Murein polymerizing transglycosylase 2 (three linked units) (MPTG2)
   Undecaprenyl-diphospho-N-acetylmuramoyl-(N-acetylglucosamine)-L-ala-D-glu-meso-2,6-diaminopimeloyl-D-ala-D-ala [cytosol] + Two linked disacharide pentapeptide murein units (uncrosslinked, middle of chain) [periplasm] → H+ [cytosol] + Undecaprenyl diphosphate [cytosol] + Three linked disacharide pentapeptide murein units (uncrosslinked, middle of chain) [periplasm]
   Genes: WP_034222149.1 or WP_034225381.1 or WP_051924267.1 or WP_051924521.1 or (WP_034225381.1 and WP_051924669.1) or (WP_051924267.1 and WP_051924669.1) or (WP_051924521.1 and WP_051924669.1)

10. Murein crosslinking transpeptidase 1A:(A2pm->D-ala) (periplasm) (MCTP2App)
   Three linked disacharide pentapeptide murein units (uncrosslinked, middle of chain) → 2 D-Alanine + Three disacharide linked murein units (pentapeptide crosslinked tetrapeptide (A2pm->D-ala) tetrapeptide corsslinked tetrapeptide (A2pm->D-ala)) (middle of chain)  (periplasm)
   Genes: WP_034225124.1 or WP_034225381.1 or WP_051924505.1 or WP_051924521.1

11. Murein D,D-carboxypeptidase (murein5px4px4p) (periplasm) (MDDCP2pp), EC 3.4.16.4
   H2O + Three disacharide linked murein units (pentapeptide crosslinked tetrapeptide (A2pm->D-ala) tetrapeptide corsslinked tetrapeptide (A2pm->D-ala)) (middle of chain) → D-Alanine + Three disacharide linked murein units (tetrapeptide crosslinked tetrapeptide (A2pm->D-ala) & tetrapeptide corsslinked tetrapeptide (A2pm->D-ala)) (middle of chain)  (periplasm)
   Genes: WP_034221291.1 or WP_051924504.1

Genes: WP_034225124.1, WP_034225381.1, WP_051924505.1, WP_051924521.1, WP_034221291.1, WP_051924504.1, WP_051924267.1, WP_051924669.1, WP_034222149.1